Organism: Trochodendron aralioides
Source: MapMan bin assignment (PLAZA 5.0)

Genes assigned to this bin (5):
TAR625G1202 TAR369G0709 TAR636G2286 TAR628G0351 TAR623G0811

MapMan bin: Protein modification > phosphorylation > CMGC protein kinase superfamily > protein kinase (SRPK)
Identifier: 18.4.3.5
Parent bin: Protein modification > phosphorylation > CMGC protein kinase superfamily
